One subsystem of EMBL GEMs Nitratireductor pacificus pht 3B, a genome-scale metabolic model of Nitratireductor pacificus pht 3B: 40 reactions and 30 genes.
The model file names no subsystems; reactions are grouped by the subsystem or pathway that their identifiers have in BiGG, VMH, KEGG or MetaCyc, so a group may be only a fragment of its pathway.

1. Chloride transport out via proton antiport (2:1) (periplasm)
   H+ [cytosol] + 2 Chloride [periplasm] => 2 Chloride [cytosol] + H+ [periplasm]
   Genes: WP_008593025.1

2. Cuprous Oxidase (Cu+1), EC 1.16.3
   4 Cu+ + 4 H+ + O2 => 4 Cu2+ + 2 H2O  (periplasm)
   Genes: WP_008598565.1

3. Copper transport in via permease (no H+)
   Cu2+ [periplasm] => Cu2+ [cytosol]

4. Copper (Cu+2) ABC transporter (periplasm), EC 3.6.3.4
   ATP [cytosol] + Cu2+ [cytosol] + H2O [cytosol] => ADP [cytosol] + H+ [cytosol] + Phosphate [cytosol] + Cu2+ [periplasm]
   Genes: WP_040677873.1 or WP_086005970.1

5. Fe-enterobactin transport via ABC system (periplasm), EC 3.6.3.34
   ATP [cytosol] + H2O [cytosol] + Fe-enterobactin [periplasm] => ADP [cytosol] + Fe-enterobactin [cytosol] + H+ [cytosol] + Phosphate [cytosol]

6. Fe-enterobactin reduction (Fe(III)-unloading)
   FADH2 + 2 Fe-enterobactin => 2 Enterochelin + FAD + 2 Fe2+ + 2 H+  (cytosol)

7. Iron (Fe+2) transport out via proton antiport (periplasm)
   Fe2+ [cytosol] + H+ [periplasm] => H+ [cytosol] + Fe2+ [periplasm]
   Genes: WP_008598557.1

8. Iron (II) transport via ABC system (periplasm)
   ATP [cytosol] + H2O [cytosol] + Fe2+ [periplasm] => ADP [cytosol] + Fe2+ [cytosol] + H+ [cytosol] + Phosphate [cytosol]
   Genes: WP_008595375.1

9. Ferroxidase, EC 1.16.3.1
   4 Fe2+ + 4 H+ + O2 => 4 Fe3+ + 2 H2O  (periplasm)
   Genes: WP_008598565.1

10. Iron (III) transport via ABC system (periplasm to cytoplasm), EC 3.6.3.30
   ATP [cytosol] + H2O [cytosol] + Fe3+ [periplasm] => ADP [cytosol] + Fe3+ [cytosol] + H+ [cytosol] + Phosphate [cytosol]
   Genes: WP_008593747.1 and WP_008593749.1 and WP_008598179.1

11. Enterochelin transport (secretion periplasm)
   Enterochelin [periplasm] + H+ [periplasm] => H+ [cytosol] + Enterochelin [extracellular space]
   Genes: WP_008599203.1

12. Mercury (Hg+2) ABC transporter (periplasm)
   ATP [cytosol] + H2O [cytosol] + Hg2+ [cytosol] => ADP [cytosol] + H+ [cytosol] + Phosphate [cytosol] + Hg2+ [periplasm]
   Genes: WP_086005970.1

13. Mercury (Hg+2) transport out via proton antiport (periplasm)
   Hg2+ [cytosol] + H+ [periplasm] => H+ [cytosol] + Hg2+ [periplasm]
   Genes: WP_008598557.1

14. Magnesium (+2) transport in via diffusion
   Magnesium [periplasm] => Magnesium [cytosol]
   Genes: WP_008598830.1

15. Magnesium (Mg+2) ABC transporter (ubtake, periplasm), EC 3.6.3.2
   ATP [cytosol] + H2O [cytosol] + Magnesium [periplasm] => ADP [cytosol] + H+ [cytosol] + Magnesium [cytosol] + Phosphate [cytosol]
   Genes: WP_040677459.1 or WP_051011702.1

16. Molybdate transport via ABC system (periplasm), EC 3.6.3.29
   ATP [cytosol] + H2O [cytosol] + Molybdate [periplasm] => ADP [cytosol] + H+ [cytosol] + Molybdate [cytosol] + Phosphate [cytosol]
   Genes: WP_008599138.1 and WP_008599139.1 and WP_008599140.1

17. Sodium transport out via proton antiport (cytoplasm to periplasm)
   Sodium [cytosol] + H+ [periplasm] => H+ [cytosol] + Sodium [periplasm]
   Genes: WP_008593040.1 or WP_008596945.1 or WP_008597226.1

18. Ammonia reversible transport (periplasm)
   Ammonium [periplasm] <=> Ammonium [cytosol]
   Genes: none (spontaneous)

19. O2 transport via diffusion (periplasm)
   O2 [periplasm] <=> O2 [cytosol]
   Genes: none (spontaneous)

20. Salmochelin S4 Fe III transport via ABC system periplasm
   ATP [cytosol] + H2O [cytosol] + Salmochelin-S4-Fe-III [periplasm] => ADP [cytosol] + H+ [cytosol] + Phosphate [cytosol] + Salmochelin-S4-Fe-III [cytosol]

21. Salmochelin S4 Fe III reduction Fe III unloading
   FADH2 + 2 Salmochelin-S4-Fe-III => FAD + 2 Fe2+ + 2 H+ + 2 Salmochelin-S4  (cytosol)

22. Salmochelin S4 transport secretion periplasm
   H+ [periplasm] + Salmochelin-S4 [periplasm] => H+ [cytosol] + Salmochelin-S4 [extracellular space]

23. Sulfate transport via ABC system (periplasm), EC 3.6.3.25
   ATP [cytosol] + H2O [cytosol] + Sulfate [periplasm] => ADP [cytosol] + H+ [cytosol] + Phosphate [cytosol] + Sulfate [cytosol]
   Genes: WP_008599138.1 and WP_008599139.1 and WP_008599140.1

24. Thiosulfate transport via ABC system (periplasm), EC 3.6.3.25
   ATP [cytosol] + H2O [cytosol] + Thiosulfate [periplasm] => ADP [cytosol] + H+ [cytosol] + Phosphate [cytosol] + Thiosulfate [cytosol]

25. Cadmium (Cd+2) ABC transporter (periplasm), EC 3.6.3.46
   ATP [cytosol] + Cadmium [cytosol] + H2O [cytosol] => ADP [cytosol] + H+ [cytosol] + Phosphate [cytosol] + Cadmium [periplasm]
   Genes: WP_086005970.1

26. Cadmium (+2) transport in via permease (no H+)
   Cadmium [periplasm] => Cadmium [cytosol]

27. Cadmium (Cd+2) transport out via proton antiport (periplasm)
   Cadmium [cytosol] + H+ [periplasm] => H+ [cytosol] + Cadmium [periplasm]
   Genes: WP_008598557.1

28. Cobalt (Co+2) ABC transporter (periplasm)
   ATP [cytosol] + Co2+ [cytosol] + H2O [cytosol] => ADP [cytosol] + H+ [cytosol] + Phosphate [cytosol] + Co2+ [periplasm]
   Genes: WP_086005970.1

29. Cobalt transport in via permease (no H+)
   Co2+ [periplasm] => Co2+ [cytosol]
   Genes: WP_008598830.1

30. Cobalt (Co+2) transport out via proton antiport (periplasm)
   Co2+ [cytosol] + H+ [periplasm] => H+ [cytosol] + Co2+ [periplasm]
   Genes: WP_008598557.1

31. Potassium transport in via proton symport (periplasm)
   H+ [periplasm] + Potassium [periplasm] => H+ [cytosol] + Potassium [cytosol]
   Genes: WP_008597488.1 or (WP_008593313.1 and WP_008597488.1)

32. Potassium transport out via proton antiport (periplasm)
   Potassium [cytosol] + H+ [periplasm] => H+ [cytosol] + Potassium [periplasm]
   Genes: WP_008592918.1 or WP_008593040.1 or WP_008597226.1 or WP_040678384.1

33. Manganese (Mn+2) transport out via proton antiport (periplasm)
   Mn2+ [cytosol] + H+ [periplasm] => H+ [cytosol] + Mn2+ [periplasm]
   Genes: WP_008598557.1

34. Manganese Mn2 transport via ABC system periplasm, EC 3.6.3.35
   ATP [cytosol] + H2O [cytosol] + Mn2+ [periplasm] => ADP [cytosol] + H+ [cytosol] + Mn2+ [cytosol] + Phosphate [cytosol]
   Genes: WP_008596560.1 and WP_008596561.1 and WP_008596562.1 and WP_040677412.1

35. Nickle (Ni+2) ABC transporter (periplasm), EC 3.6.3.24
   ATP [cytosol] + H2O [cytosol] + Nickel [cytosol] => ADP [cytosol] + H+ [cytosol] + Phosphate [cytosol] + Nickel [periplasm]
   Genes: WP_086005970.1

36. Nickel (+2) transport in via permease (no H+)
   Nickel [periplasm] => Nickel [cytosol]
   Genes: WP_008598830.1

37. Nickle (Ni+2) transport out via proton antiport (periplasm)
   Nickel [cytosol] + H+ [periplasm] => H+ [cytosol] + Nickel [periplasm]
   Genes: WP_008598557.1

38. Zinc (Zn+2) ABC transporter, efflux (periplasm), EC 3.6.3.5
   ATP [cytosol] + H2O [cytosol] + Zinc [cytosol] => ADP [cytosol] + H+ [cytosol] + Phosphate [cytosol] + Zinc [periplasm]
   Genes: WP_086005970.1

39. Zinc (Zn+2) transport via ABC system (periplasm), EC 3.6.3.5
   ATP [cytosol] + H2O [cytosol] + Zinc [periplasm] => ADP [cytosol] + H+ [cytosol] + Phosphate [cytosol] + Zinc [cytosol]
   Genes: WP_008594712.1 and WP_008594715.1 and WP_008594717.1

40. Zinc (Zn+2) transport out via proton antiport (periplasm)
   Zinc [cytosol] + H+ [periplasm] => H+ [cytosol] + Zinc [periplasm]
   Genes: WP_008598557.1

Subsystem: Inorganic Ion Transport and Metabolism